Nucleotides and nucleic acids in Bacillus circulans NBRC 13626
Subsystem of EMBL GEMs Bacillus circulans NBRC 13626, a genome-scale metabolic model of Bacillus circulans NBRC 13626. It holds 14 reactions and 10 genes.
The model file names no subsystems; reactions are grouped by the subsystem or pathway that their identifiers have in BiGG, VMH, KEGG or MetaCyc, so a group may be only a fragment of its pathway.

- H2O + 3'-AMP → Adenosine + Phosphate in the cytosol. 3  nucleotidase  3  AMP (EC 3.1.3.6), encoded by WP_061799826.1.
- H2O + 3'-UMP → Phosphate + Uridine in the cytosol. 3  nucleotidase  3  UMP (EC 3.1.3.6), encoded by WP_061799826.1.
- H2O + 3'-cmp → Cytidine + Phosphate in the cytosol. 3  nucleotidase  3  cMP (EC 3.1.3.6), encoded by WP_061799826.1.
- H2O + 3'-GMP → Guanosine + Phosphate in the cytosol. 3  nucleotidase  guanosine 3  phosphate (EC 3.1.3.6), encoded by WP_061799826.1.
- ATP + Deoxycytidine → ADP + DCMP + H+ in the cytosol. Deoxycytidine kinase (EC 2.7.1.145, 2.7.1.213, 2.7.1.74), encoded by FOC77_RS00655.
- ATP + Deoxyinosine → ADP + DIMP in the cytosol. Deoxyinosine kinase, encoded by FOC77_RS00660.
- GTP + NAD+ → GDP + H+ + NADP+ in the cytosol. NAD kinase  GTP (EC 2.7.1.23), encoded by FOC77_RS07780.
- DATP + NAD+ → DADP + H+ + NADP+ in the cytosol. NAD kinase  dATP (EC 2.7.1.23), encoded by FOC77_RS07780.
- DGTP + NAD+ → DGDP + H+ + NADP+ in the cytosol. NAD kinase  dGTP (EC 2.7.1.23), encoded by FOC77_RS07780.
- DCTP + NAD+ → DCDP + H+ + NADP+ in the cytosol. NAD kinase  dCTP (EC 2.7.1.23), encoded by FOC77_RS07780.
- DTTP + NAD+ → DTDP + H+ + NADP+ in the cytosol. NAD kinase  dTTP (EC 2.7.1.23), encoded by FOC77_RS07780.
- ATP + N2-Formyl-N1-(5-phospho-D-ribosyl)glycinamide + L-Glutamine + H2O → ADP + 2-(Formamido)-N1-(5-phospho-D-ribosyl)acetamidine + L-Glutamate + 2 H+ + Phosphate in the cytosol. Phosphoribosylformylglycinamidine synthase (EC 6.3.5.3), encoded by purL and purQ and purS.
- ATP + 2-(Formamido)-N1-(5-phospho-D-ribosyl)acetamidine → ADP + 5-amino-1-(5-phospho-D-ribosyl)imidazole + H+ + Phosphate in the cytosol. Phosphoribosylaminoimidazole synthetase (EC 6.3.3.1), encoded by purM.
- 2 H2O + O2 + Urate → Allantoin + CO2 + Hydrogen peroxide in the cytosol. Uricase (EC 1.7.3.3), encoded by uraD or uraH.

Genes: WP_061799826.1, FOC77_RS00655, FOC77_RS00660, FOC77_RS07780, purM, purL, purQ, purS, uraD, uraH